# Pinene, camphor and geraniol degradation - Paraburkholderia acidisoli
KEGG pathway pacs00907
Organism: Paraburkholderia acidisoli (Prokaryotes > Bacteria > Betaproteobacteria > Paraburkholderia)
Genes are placed on KEGG's reference pathway by orthology. The organism may not use every step.
Class: Metabolism > Metabolism of terpenoids and polyketides

## Reactions
* 3-Hydroxy-3-(4-methylpent-3-en-1-yl)glutaryl-CoA => 7-Methyl-3-oxo-6-octenoyl-CoA. 3-Hydroxy-3-(4-methylpent-3-en-1-yl)glutaryl-CoA <=> 7-Methyl-3-oxo-6-octenoyl-CoA + Acetate (R08090, EC 4.1.3.4). Catalysed by hydroxymethylglutaryl-CoA lyase: FAZ98_00850, FAZ98_14380, FAZ98_16650, FAZ98_32950.
* 7-Methyl-3-oxo-6-octenoyl-CoA => 5-Methylhex-4-enoyl-CoA. 7-Methyl-3-oxo-6-octenoyl-CoA + CoA <=> 5-Methylhex-4-enoyl-CoA + Acetyl-CoA (R08091, EC 2.3.1.16). Catalysed by acetyl-CoA acyltransferase: FAZ98_06990, FAZ98_11655.
* (2E)-5-Methylhexa-2,4-dienoyl-CoA => 3-Hydroxy-5-methylhex-4-enoyl-CoA. (2E)-5-Methylhexa-2,4-dienoyl-CoA + H2O <=> 3-Hydroxy-5-methylhex-4-enoyl-CoA (R08093, EC 4.2.1.17). Catalysed by enoyl-CoA hydratase: FAZ98_12220.
* 5-Methyl-3-oxo-4-hexenoyl-CoA => 3-Methylcrotonyl-CoA. 5-Methyl-3-oxo-4-hexenoyl-CoA + CoA <=> 3-Methylcrotonyl-CoA + Acetyl-CoA (R08095, EC 2.3.1.16). Catalysed by acetyl-CoA acyltransferase: FAZ98_06990, FAZ98_11655.
* cis-2-Methyl-5-isopropylhexa-2,5-dienoyl-CoA => 3-Hydroxy-2,6-dimethyl-5-methylene-heptanoyl-CoA. cis-2-Methyl-5-isopropylhexa-2,5-dienoyl-CoA + H2O <=> 3-Hydroxy-2,6-dimethyl-5-methylene-heptanoyl-CoA (R06411, EC 4.2.1.17). Catalysed by enoyl-CoA hydratase: FAZ98_12220.
* trans-2-Methyl-5-isopropylhexa-2,5-dienoyl-CoA => 3-Hydroxy-2,6-dimethyl-5-methylene-heptanoyl-CoA. trans-2-Methyl-5-isopropylhexa-2,5-dienoyl-CoA + H2O <=> 3-Hydroxy-2,6-dimethyl-5-methylene-heptanoyl-CoA (R06412, EC 4.2.1.17). Catalysed by enoyl-CoA hydratase: FAZ98_12220.
